EMBL GEMs Gordonia hydrophobica NBRC 16057: Nucleotide Salvage Pathway
Organism: Gordonia hydrophobica NBRC 16057
87 reactions and 56 genes.
The model file names no subsystems; reactions are grouped by the subsystem or pathway that their identifiers have in BiGG, VMH, KEGG or MetaCyc, so a group may be only a fragment of its pathway.

- AMP + ATP <-> 2 ADP in the cytosol. Adenylate kinase (EC 2.7.4.3), encoded by WP_066172092.1.
- AMP + GTP <-> ADP + GDP in the cytosol. Adentylate kinase (GTP) (EC 2.7.4.4), encoded by WP_066172092.1.
- ATP -> CAMP + Diphosphate in the cytosol. Adenylate cyclase (EC 4.6.1.1), encoded by WP_066163358.1 or WP_066163968.1 or WP_066169759.1 or WP_066172269.1.
- CAMP + H2O -> AMP + H+ in the cytosol. 3',5'-cyclic-nucleotide phosphodiesterase (EC 3.1.4.53), encoded by WP_066164047.1.
- ADPribose + H2O -> AMP + 2 H+ + Alpha-D-Ribose 5-phosphate in the cytosol. ADPribose diphosphatase (EC 3.6.1.13), encoded by WP_066163316.1 or WP_066169934.1 or WP_066172333.1 or WP_066172430.1.
- 2 ATP + H+ -> P1,P4-Bis(5'-adenosyl) tetraphosphate + Diphosphate in the cytosol. Ap4A synthetase (EC 2.7.7), encoded by WP_066165312.1.
- P1,P4-Bis(5'-adenosyl) tetraphosphate + H2O -> 2 ADP + 2 H+ in the cytosol. Ap4A hydrolase (EC 3.6.1.41), encoded by WP_066167573.1 or WP_066168434.1.
- ATP + H+ + H2O -> ITP + Ammonium in the cytosol. ATP amine hydrolysis (spontaneous) (EC 3.5.4.18), spontaneous (no gene).
- AMP + ITP <-> ADP + IDP in the cytosol. Adentylate kinase (ITP), encoded by WP_066172092.1.
- H2O + ITP -> H+ + IDP + Phosphate in the cytosol. Nucleoside-triphosphatase (ITP) (EC 3.6.1.5), encoded by WP_066163159.1.
- H2O + ITP -> H+ + IMP + Diphosphate in the cytosol. Nucleoside triphosphate pyrophosphorylase (itp) (EC 3.6.1.8), encoded by WP_066169546.1.
- H2O + IMP -> Inosine + Phosphate in the cytosol. 5'-nucleotidase (IMP) (EC 3.1.3.5), encoded by WP_066163504.1.
- Inosine + Phosphate <-> Hypoxanthine + Alpha-D-Ribose 1-phosphate in the cytosol. Purine-nucleoside phosphorylase (Inosine) (EC 2.4.2.15), encoded by WP_066165869.1.
- Hypoxanthine + 5-Phospho-alpha-D-ribose 1-diphosphate -> IMP + Diphosphate in the cytosol. Hypoxanthine phosphoribosyltransferase (Hypoxanthine) (EC 2.4.2.8), encoded by WP_066165355.1.
- Deoxyinosine + Phosphate <-> 2-Deoxy-D-ribose 1-phosphate + Hypoxanthine in the cytosol. Purine-nucleoside phosphorylase (Deoxyinosine) (EC 2.4.2.4), encoded by WP_066165869.1.
- Deoxyadenosine + Phosphate <-> 2-Deoxy-D-ribose 1-phosphate + Adenine in the cytosol. Purine-nucleoside phosphorylase (Deoxyadenosine) (EC 2.4.2.1), encoded by WP_066165869.1.
- Deoxyguanosine + Phosphate <-> 2-Deoxy-D-ribose 1-phosphate + Guanine in the cytosol. Purine-nucleoside phosphorylase (Deoxyguanosine) (EC 2.4.2.4), encoded by WP_066165869.1.
- Phosphate + Thymidine <-> 2-Deoxy-D-ribose 1-phosphate + Thymine in the cytosol. Thymidine phosphorylase (EC 2.4.2.4), encoded by WP_066165906.1.
- Guanosine + Phosphate <-> Guanine + Alpha-D-Ribose 1-phosphate in the cytosol. Purine-nucleoside phosphorylase (Guanosine) (EC 2.4.2.15), encoded by WP_066165869.1.
- Adenosine + Phosphate <-> Adenine + Alpha-D-Ribose 1-phosphate in the cytosol. Purine-nucleoside phosphorylase (Adenosine) (EC 2.4.2.1), encoded by WP_066165869.1.
- Adenine + 5-Phospho-alpha-D-ribose 1-diphosphate -> AMP + Diphosphate in the cytosol. Adenine phosphoribosyltransferase (EC 2.4.2.8), encoded by WP_066168186.1.
- Phosphate + Xanthosine <-> Alpha-D-Ribose 1-phosphate + Xanthine in the cytosol. Purine-nucleoside phosphorylase (Xanthosine) (EC 2.4.2.1), encoded by WP_066165869.1.
- H2O + Nicotinamide adenine dinucleotide + Xanthine -> H+ + Nicotinamide adenine dinucleotide - reduced + Urate in the cytosol. Xanthine dehydrogenase (EC 1.17.1.4), encoded by WP_084247340.1.
- Cytosine + H+ + H2O -> Ammonium + Uracil in the cytosol. Cytosine deaminase (EC 3.5.4.1), encoded by WP_066171462.1.
- H+ + Nicotinamide adenine dinucleotide - reduced + O2 + Uracil -> Nicotinamide adenine dinucleotide + Ureidoacrylate peracid in the cytosol. Pyrimidine oxygenase, encoded by (WP_066163073.1 and WP_066166782.1) or (WP_066163073.1 and WP_066168643.1) or (WP_066168643.1 and WP_066170683.1).
- H2O + Ureidoacrylate peracid -> Carbamate + H+ + Peroxyaminoacrylate in the cytosol. Peroxyureidoacrylate hydrolase (EC 3.5.1.110), encoded by WP_066171376.1 or WP_066171564.1.
- Carbamate + 2 H+ -> CO2 + Ammonium in the cytosol. Carbamate deaminase (EC 4.2.1.104), spontaneous (no gene).
- Nicotinamide adenine dinucleotide - reduced + Peroxyaminoacrylate -> 3-Aminoacrylate + H2O + Nicotinamide adenine dinucleotide in the cytosol. Peroxyaminoacrylate reductase, encoded by WP_084247278.1.
- 3-Aminoacrylate + H+ + H2O -> Malonate semialdehyde + Ammonium in the cytosol. 3-aminoacrylate hydrolase (EC 3.5.1.-), encoded by WP_066162289.1.
- 5-Phospho-alpha-D-ribose 1-diphosphate + Uracil -> Diphosphate + UMP in the cytosol. Uracil phosphoribosyltransferase (EC 2.4.2.9), encoded by WP_066165881.1 or WP_066167455.1.
- ATP + UMP <-> ADP + UDP in the cytosol. UMP kinase (EC 2.7.4.4), encoded by WP_066168065.1 or WP_066172370.1.
- ATP + CMP <-> ADP + CDP in the cytosol. Cytidylate kinase (CMP) (EC 2.7.4.25), encoded by WP_066172370.1.
- ATP + CDP <-> ADP + CTP in the cytosol. Nucleoside-diphosphate kinase (ATP:CDP) (EC 2.7.4.6), encoded by WP_066169266.1.
- CTP + H2O -> CDP + H+ + Phosphate in the cytosol. Nucleoside-triphosphatase (CTP) (EC 3.6.1.5), encoded by WP_066163159.1.
- CDP + Reduced thioredoxin -> DCDP + H2O + Oxidized thioredoxin in the cytosol. Ribonucleoside-diphosphate reductase (CDP) (EC 1.17.4.1), encoded by WP_066170191.1 or (WP_066166370.1 and WP_066166382.1).
- ATP + DCMP <-> ADP + DCDP in the cytosol. Cytidylate kinase (dCMP) (EC 2.7.4.25), encoded by WP_066172370.1.
- ATP + DCDP <-> ADP + DCTP in the cytosol. Nucleoside-diphosphate kinase (ATP:dCDP) (EC 2.7.4.6), encoded by WP_066169266.1.
- DCTP + H+ + H2O -> DUTP + Ammonium in the cytosol. DCTP deaminase (EC 3.5.4.13), encoded by WP_066164300.1.
- DUTP + H2O -> DUMP + H+ + Diphosphate in the cytosol. DUTP diphosphatase (EC 3.6.1.23), encoded by WP_066167680.1.
- DUMP + H2O -> Deoxyuridine + Phosphate in the cytosol. 5'-nucleotidase (dUMP) (EC 3.1.3.89), encoded by WP_066163504.1.
- ATP + Deoxyuridine -> ADP + DUMP + H+ in the cytosol. Deoxyuridine kinase (ATP:Deoxyuridine) (EC 2.7.1.21), no gene assigned.
- DUMP + 5,10-Methylenetetrahydrofolate -> 7,8-Dihydrofolate + DTMP in the cytosol. Thymidylate synthase (EC 2.1.1.45), encoded by WP_066164028.1 or WP_066167870.1 or WP_066167903.1.
- ATP + DTMP <-> ADP + DTDP in the cytosol. DTMP kinase (EC 2.7.4.9), encoded by WP_084247264.1.
- ATP + DTDP <-> ADP + DTTP in the cytosol. Nucleoside-diphosphate kinase (ATP:dTDP) (EC 2.7.4.6), encoded by WP_066169266.1.
- DTTP + H2O -> DTMP + H+ + Diphosphate in the cytosol. Nucleoside triphosphate pyrophosphorylase (dttp) (EC 3.6.1.19), encoded by WP_066171259.1.
- DTMP + H2O -> Phosphate + Thymidine in the cytosol. 5'-nucleotidase (dTMP) (EC 3.1.3.89), encoded by WP_066163504.1.
- ATP + DUDP <-> ADP + DUTP in the cytosol. Nucleoside-diphosphate kinase (ATP:dUDP) (EC 2.7.4.6), encoded by WP_066169266.1.
- DCTP + H2O -> DCMP + H+ + Diphosphate in the cytosol. Nucleoside triphosphate pyrophosphorylase (dctp) (EC 3.6.1.65), encoded by WP_066163248.1 or WP_066163768.1 or WP_066171259.1 or WP_084247400.1.
- DCMP + H2O -> Deoxycytidine + Phosphate in the cytosol. 5'-nucleotidase (dCMP) (EC 3.1.3.89), encoded by WP_066163504.1.
- CTP + H2O -> CMP + H+ + Diphosphate in the cytosol. Nucleoside triphosphate pyrophosphorylase (ctp) (EC 3.6.1.8), encoded by WP_066163248.1 or WP_066163768.1 or WP_066171259.1 or WP_084247400.1.
- GTP + 2 H2O -> GMP + 2 H+ + 2 Phosphate in the cytosol. GTP diphosphohydrolase (EC 3.6.1.5), encoded by WP_066167508.1.
- ATP + GMP <-> ADP + GDP in the cytosol. Guanylate kinase (GMP:ATP) (EC 2.7.4.8), encoded by WP_084247630.1.
- GMP + H2O -> Guanosine + Phosphate in the cytosol. 5'-nucleotidase (GMP) (EC 3.1.3.5), encoded by WP_066163504.1.
- ATP + Guanosine -> ADP + GMP + H+ in the cytosol. Guanosine kinase (EC 2.7.1.73), no gene assigned.
- GTP + H+ + H2O -> Ammonium + XTP in the cytosol. GTP amine hydrolysis (spontaneous), spontaneous (no gene).
- H2O + XTP -> H+ + Diphosphate + Xanthosine 5'-phosphate in the cytosol. Nucleoside triphosphate pyrophosphorylase (xtp) (EC 3.6.1.66), encoded by WP_066169546.1.
- H2O + Xanthosine 5'-phosphate -> Phosphate + Xanthosine in the cytosol. 5'-nucleotidase (XMP) (EC 3.1.3.5), encoded by WP_066163504.1.
- GTP -> 3',5'-Cyclic GMP + Diphosphate in the cytosol. Guanylate cyclase (EC 4.6.1.2), encoded by WP_066169759.1.
- 3',5'-Cyclic GMP + H2O -> GMP + H+ in the cytosol. 3',5'-cyclic-nucleotide phosphodiesterase (EC 3.1.4.35), encoded by WP_066164047.1.
- ATP + GDP <-> ADP + GTP in the cytosol. Nucleoside-diphosphate kinase (ATP:GDP) (EC 2.7.4.6), encoded by WP_066169266.1.
- ATP + UDP <-> ADP + UTP in the cytosol. Nucleoside-diphosphate kinase (ATP:UDP) (EC 2.7.4.6), encoded by WP_066169266.1.
- H2O + UTP -> H+ + Diphosphate + UMP in the cytosol. Nucleoside triphosphate pyrophosphorylase (utp) (EC 3.6.1.8), encoded by WP_066171259.1.
- ATP + H+ + Nicotinate D-ribonucleotide <-> Deamino-NAD+ + Diphosphate in the cytosol. Nicotinate-nucleotide adenylyltransferase (EC 2.7.7.18), encoded by WP_066162144.1.
- CMP + H2O -> Cytidine + Phosphate in the cytosol. 5'-nucleotidase (CMP) (EC 3.1.3.91), encoded by WP_066163504.1.
- Cytidine + H+ + H2O -> Ammonium + Uridine in the cytosol. Cytidine deaminase (EC 3.5.4.5), encoded by WP_066165909.1.
- AMP + H2O -> Adenosine + Phosphate in the cytosol. 5'-nucleotidase (AMP) (EC 3.1.3.5), encoded by WP_066163504.1.
- Adenosine + H+ + H2O -> Inosine + Ammonium in the cytosol. Adenosine deaminase (EC 3.5.4.4), encoded by WP_066165898.1.
- Adenosine + ATP -> ADP + AMP + H+ in the cytosol. Adenosine kinase (EC 2.7.1.74), encoded by WP_066162714.1.
- GTP + H2O -> GDP + H+ + Phosphate in the cytosol. Nucleoside-triphosphatase (GTP) (EC 3.6.5.6), encoded by WP_066163159.1.
- GTP + H2O -> GMP + H+ + Diphosphate in the cytosol. Nucleoside triphosphate pyrophosphorylase (gtp) (EC 3.6.1.8), encoded by WP_066171259.1.
- ATP + H2O -> AMP + H+ + Diphosphate in the cytosol. Nucleoside triphosphate pyrophosphorylase (atp) (EC 3.6.1.8), encoded by WP_066171259.1.
- GTP + H2O -> Guanosine + Inorganic triphosphate in the cytosol. Nucleoside triphosphate tripolyhydrolase, encoded by WP_066163259.1.
- ADP + Reduced thioredoxin -> DADP + H2O + Oxidized thioredoxin in the cytosol. Ribonucleoside-diphosphate reductase (ADP) (EC 1.17.4.1), encoded by WP_066170191.1.
- ATP + DAMP <-> ADP + DADP in the cytosol. Deoxyadenylate kinase (EC 2.7.4.3), encoded by WP_066170195.1.
- ATP + DADP <-> ADP + DATP in the cytosol. Nucleoside-diphosphate kinase (ATP:dADP) (EC 2.7.4.6), encoded by WP_066169266.1.
- DATP + H+ + H2O -> DITP + Ammonium in the cytosol. DATP amine hydrolysis (spontaneous), spontaneous (no gene).
- DITP + H2O -> DIMP + H+ + Diphosphate in the cytosol. Nucleoside triphosphate pyrophosphorylase (ditp) (EC 3.6.1.66), encoded by WP_066169546.1.
- DIMP + H2O -> Deoxyinosine + Phosphate in the cytosol. 5'-nucleotidase (dIMP), encoded by WP_066163504.1.
- DATP + H2O -> DAMP + H+ + Diphosphate in the cytosol. Nucleoside triphosphate pyrophosphorylase (datp) (EC 3.6.1.19), encoded by WP_066171259.1.
- DAMP + H2O -> Deoxyadenosine + Phosphate in the cytosol. 5'-nucleotidase (dAMP) (EC 3.1.3.89), encoded by WP_066163504.1.
- GDP + Reduced thioredoxin -> DGDP + H2O + Oxidized thioredoxin in the cytosol. Ribonucleoside-diphosphate reductase (GDP) (EC 1.17.4.1), encoded by WP_066170191.1 or (WP_066166370.1 and WP_066166382.1).
- ATP + DGMP <-> ADP + DGDP in the cytosol. Deoxyguanylate kinase (dGMP:ATP) (EC 2.7.4.8), encoded by WP_084247630.1.
- ATP + DGDP <-> ADP + DGTP in the cytosol. Nucleoside-diphosphate kinase (ATP:dGDP) (EC 2.7.4.6), encoded by WP_066169266.1.
- DGTP + H2O -> DGMP + H+ + Diphosphate in the cytosol. Nucleoside triphosphate pyrophosphorylase (dgtp) (EC 3.6.1.19), encoded by WP_066171259.1.
- DGMP + H2O -> Deoxyguanosine + Phosphate in the cytosol. 5'-nucleotidase (dGMP) (EC 3.1.3.89), encoded by WP_066163504.1.
- DGTP + H2O -> Deoxyguanosine + Inorganic triphosphate in the cytosol. Nucleoside triphosphate tripolyhydrolase (EC 3.1.5.1), encoded by WP_066163259.1.
- Reduced thioredoxin + UDP -> DUDP + H2O + Oxidized thioredoxin in the cytosol. Ribonucleoside-diphosphate reductase (UDP) (EC 1.17.4.1), encoded by WP_066170191.1.

Genes: WP_066162289.1, WP_066165898.1, WP_066172092.1, WP_066163358.1, WP_066163968.1, WP_066169759.1, WP_066172269.1, WP_066162714.1, WP_066163316.1, WP_066169934.1, WP_066172333.1, WP_066172430.1, WP_066168186.1, WP_066167573.1, WP_066168434.1, WP_066165312.1, WP_066171462.1, WP_066165909.1, WP_066172370.1, WP_066170195.1, WP_066164300.1, WP_084247630.1, WP_084247264.1, WP_066167680.1, WP_066167508.1, WP_066165355.1, WP_066169266.1, WP_066162144.1, WP_066163504.1, WP_066163159.1, WP_066171259.1, WP_066169546.1, WP_066163248.1, WP_066163768.1, WP_084247400.1, WP_066163259.1, WP_066164047.1, WP_084247278.1, WP_066165869.1, WP_066163073.1, WP_066166782.1, WP_066168643.1, WP_066170683.1, WP_066170191.1, WP_066166370.1, WP_066166382.1, WP_066165906.1, WP_066164028.1, WP_066167870.1, WP_066167903.1, WP_066168065.1, WP_066165881.1, WP_066167455.1, WP_066171376.1, WP_066171564.1, WP_084247340.1